Pathway: Glycine, serine and threonine metabolism - Acetobacter orientalis
KEGG pathway aot00260
Organism: Acetobacter orientalis (Prokaryotes > Bacteria > Alphaproteobacteria > Acetobacter)
Projected from a reference pathway through KEGG orthologs, so not all of it need apply to this organism.
Class: Metabolism > Amino acid metabolism

Serine is derived from 3-phospho-D-glycerate, an intermediate of glycolysis, and glycine is derived from serine. Threonine is an essential amino acid, which animals cannot synthesize. In bacteria and plants, threonine is derived from aspartate.

Threonine biosynthesis, aspartate => homoserine => threonine (module M00018, complete in this genome)
1) L-Aspartate => 4-Phospho-L-aspartate. ATP + L-Aspartate <=> ADP + 4-Phospho-L-aspartate (R00480, EC 2.7.2.4). Catalysed by aspartate kinase: AcetOri_orf00300.
2) 4-Phospho-L-aspartate => L-Aspartate 4-semialdehyde. L-Aspartate 4-semialdehyde + Orthophosphate + NADP+ <=> 4-Phospho-L-aspartate + NADPH + H+ (R02291, EC 1.2.1.11). Catalysed by aspartate-semialdehyde dehydrogenase: AcetOri_orf03074.
3) L-Aspartate 4-semialdehyde <=> L-Homoserine. L-Homoserine + NAD+ <=> L-Aspartate 4-semialdehyde + NADH + H+ (R01773, EC 1.1.1.3). Catalysed by homoserine dehydrogenase: AcetOri_orf01799. Alternatively: L-Homoserine + NADP+ <=> L-Aspartate 4-semialdehyde + NADPH + H+ (R01775, EC 1.1.1.3). Catalysed by homoserine dehydrogenase: AcetOri_orf01799.
4) L-Homoserine => O-Phospho-L-homoserine. ATP + L-Homoserine <=> ADP + O-Phospho-L-homoserine (R01771, EC 2.7.1.39). Catalysed by homoserine kinase type II: AcetOri_orf04508.
5) O-Phospho-L-homoserine => L-Threonine. O-Phospho-L-homoserine + H2O <=> L-Threonine + Orthophosphate (R01466, EC 4.2.3.1). Catalysed by threonine synthase: AcetOri_orf01085.

Serine biosynthesis, glycerate-3P => serine (module M00020, complete in this genome)
1) 3-Phospho-D-glycerate <=> 3-Phosphonooxypyruvate. 3-Phospho-D-glycerate + NAD+ <=> 3-Phosphonooxypyruvate + NADH + H+ (R01513, EC 1.1.1.95). Catalysed by D-3-phosphoglycerate dehydrogenase / 2-oxoglutarate reductase: AcetOri_orf00411.
2) 3-Phosphonooxypyruvate <=> O-Phospho-L-serine. O-Phospho-L-serine + 2-Oxoglutarate <=> 3-Phosphonooxypyruvate + L-Glutamate (R04173, EC 2.6.1.52). Catalysed by phosphoserine aminotransferase: AcetOri_orf03062.
3) O-Phospho-L-serine => L-Serine. O-Phospho-L-serine + H2O <=> L-Serine + Orthophosphate (R00582, EC 3.1.3.3). Catalysed by phosphoserine phosphatase: AcetOri_orf04636.

Glycine cleavage system (module M00621, complete in this genome)
1) Glycine + Lipoylprotein <=> [Protein]-S8-aminomethyldihydrolipoyllysine + CO2 (R03425, EC 1.4.4.2). Catalysed by glycine cleavage system P protein (glycine dehydrogenase): AcetOri_orf03567.
2) [Protein]-S8-aminomethyldihydrolipoyllysine + Tetrahydrofolate <=> Dihydrolipoylprotein + 5,10-Methylenetetrahydrofolate + Ammonia (R04125, EC 2.1.2.10). Catalysed by glycine cleavage system T protein (aminomethyltransferase): AcetOri_orf03565.
3) Dihydrolipoylprotein => Lipoylprotein. Dihydrolipoylprotein + NAD+ <=> Lipoylprotein + NADH + H+ (R03815, EC 1.8.1.4). Catalysed by dihydrolipoyl dehydrogenase: AcetOri_orf00445, AcetOri_orf01494.
4) From the substrate of step 2: Glycine + Tetrahydrofolate => Ammonia + 5,10-Methylenetetrahydrofolate. Glycine + Tetrahydrofolate + NAD+ <=> 5,10-Methylenetetrahydrofolate + Ammonia + CO2 + NADH + H+ (R01221, EC 1.4.1.27). Catalysed by glycine cleavage system P protein (glycine dehydrogenase): AcetOri_orf03567; dihydrolipoyl dehydrogenase: AcetOri_orf00445, AcetOri_orf01494; glycine cleavage system T protein (aminomethyltransferase): AcetOri_orf03565; glycine cleavage system H protein: AcetOri_orf03566.

Further reactions
  Glycine <=> L-Serine. 5,10-Methylenetetrahydrofolate + Glycine + H2O <=> Tetrahydrofolate + L-Serine (R00945, EC 2.1.2.1). Catalysed by glycine hydroxymethyltransferase: AcetOri_orf04623.
  L-Serine => Pyruvate. L-Serine <=> Pyruvate + Ammonia (R00220, EC 4.3.1.19). Catalysed by threonine dehydratase: AcetOri_orf00793.
  L-Threonine <=> Glycine. L-Threonine <=> Glycine + Acetaldehyde (R00751, EC 4.1.2.48). Catalysed by threonine aldolase: AcetOri_orf02108.
  Aminoacetone => Methylglyoxal. Aminoacetone + H2O + Oxygen <=> Methylglyoxal + Ammonia + Hydrogen peroxide (R02529, EC 1.4.3.4). Catalysed by monoamine oxidase: AcetOri_orf02412.
  Glycine => 5-Aminolevulinate. Succinyl-CoA + Glycine <=> 5-Aminolevulinate + CoA + CO2 (R00830, EC 2.3.1.37). Catalysed by 5-aminolevulinate synthase: AcetOri_orf03092.
  Glycine <=> L-Allothreonine. L-Allothreonine <=> Glycine + Acetaldehyde (R06171, EC 4.1.2.48). Catalysed by threonine aldolase: AcetOri_orf02108.
  L-Allothreonine => L-2-Amino-3-oxobutanoic acid. L-Allothreonine + NADP+ <=> L-2-Amino-3-oxobutanoic acid + NADPH + H+ (R10851, EC 1.1.1.381). Catalysed by 3-hydroxy acid dehydrogenase / malonic semialdehyde reductase: AcetOri_orf03878.
  L-Threonine => 2-Oxobutanoate. L-Threonine <=> 2-Oxobutanoate + Ammonia (R00996, EC 4.3.1.19). Catalysed by threonine dehydratase: AcetOri_orf00793.
  L-Serine <=> D-Serine (R00589, EC 5.1.1.10). Catalysed by amino-acid racemase: AcetOri_orf04813.
  L-Serine => Phosphatidylserine. CDP-diacylglycerol + L-Serine <=> CMP + Phosphatidylserine (R01800, EC 2.7.8.8). Catalysed by CDP-diacylglycerol---serine O-phosphatidyltransferase: AcetOri_orf01457.
  L-Serine => L-Tryptophan. L-Serine + Indoleglycerol phosphate <=> L-Tryptophan + D-Glyceraldehyde 3-phosphate + H2O (R02722, EC 4.2.1.20). Catalysed by tryptophan synthase alpha chain: AcetOri_orf03404; tryptophan synthase beta chain: AcetOri_orf03402.
  D-Glycerate <=> Hydroxypyruvate. D-Glycerate + NAD+ <=> Hydroxypyruvate + NADH + H+ (R01388, EC 1.1.1.81). Catalysed by glyoxylate/hydroxypyruvate reductase: AcetOri_orf03933, AcetOri_orf04202.
  D-Glycerate <=> Hydroxypyruvate. D-Glycerate + NADP+ <=> Hydroxypyruvate + NADPH + H+ (R01392, EC 1.1.1.79, 1.1.1.81). Catalysed by glyoxylate/hydroxypyruvate reductase: AcetOri_orf03933, AcetOri_orf04202.
  D-Glycerate => 2-Phospho-D-glycerate. D-Glycerate + ATP <=> 2-Phospho-D-glycerate + ADP (R08572, EC 2.7.1.165). Catalysed by glycerate 2-kinase: AcetOri_orf03222.
  2-Phospho-D-glycerate <=> 3-Phospho-D-glycerate (R01518, EC 5.4.2.11, 5.4.2.12). Catalysed by 2,3-bisphosphoglycerate-independent phosphoglycerate mutase: AcetOri_orf00043; 2,3-bisphosphoglycerate-dependent phosphoglycerate mutase: AcetOri_orf01420.

Compounds on the reference map, across all species
CO2; Ammonia; Pyruvate; Glycine; Glyoxylate; L-Aspartate; L-Serine; L-Tryptophan; L-Cysteine; Tetrahydrofolate; 2-Oxobutanoate; Choline; 5,10-Methylenetetrahydrofolate; Hydroxypyruvate; L-Threonine; 3-Phospho-D-glycerate; Sarcosine; D-Glycerate; L-Homoserine; Creatine; 5-Aminolevulinate; L-Aspartate 4-semialdehyde; Methylglyoxal; Betaine aldehyde; Guanidinoacetate; 2-Phospho-D-glycerate; Betaine; D-Serine; 1,3-Diaminopropane; O-Phospho-L-serine; N,N-Dimethylglycine; O-Phospho-L-homoserine; [Protein]-S8-aminomethyldihydrolipoyllysine; Aminoacetone; Lipoylprotein; L-Cystathionine; Phosphatidylserine; Dihydrolipoylprotein; 4-Phospho-L-aspartate; (R)-1-Aminopropan-2-ol; 3-Phosphonooxypyruvate; L-2,4-Diaminobutanoate; L-2-Amino-3-oxobutanoic acid; L-Allothreonine; Ectoine; N(gamma)-Acetyldiaminobutyrate; 5-Hydroxyectoine; N(alpha)-Acetyl-L-2,4-diaminobutyrate; (2S,3S)-2-Acetamido-3-hydroxy-4-aminobutyrate; 4-Amino-L-allothreonine

Modules complete in this genome
  Serine biosynthesis, glycerate-3P => serine (M00020)
  Threonine biosynthesis, aspartate => homoserine => threonine (M00018)
  Glycine cleavage system (M00621)

Related pathways
  Glycolysis / Gluconeogenesis; Citrate cycle (TCA cycle); Purine metabolism; Alanine, aspartate and glutamate metabolism; Cysteine and methionine metabolism; Valine, leucine and isoleucine biosynthesis; Lysine biosynthesis; Arginine and proline metabolism; Cyanoamino acid metabolism; D-Amino acid metabolism; Glycerophospholipid metabolism; Sphingolipid metabolism; Pyruvate metabolism; Glyoxylate and dicarboxylate metabolism; Propanoate metabolism; Methane metabolism; Porphyrin metabolism; Sulfur metabolism
